A KEGG organism pathway
Organism: Croceimicrobium hydrocarbonivorans (Prokaryotes > Bacteria > Bacteroidota > Croceimicrobium)
The steps and any description are KEGG's general ones. This genome's genes are matched to them by orthology.

Reaction sequence 1
1) Pyruvate + Thiamin diphosphate => 2-(alpha-Hydroxyethyl)thiamine diphosphate. Pyruvate + Thiamin diphosphate <=> 2-(alpha-Hydroxyethyl)thiamine diphosphate + CO2 (R00014, EC 1.2.4.1). Catalysed by pyruvate dehydrogenase E1 component subunit alpha: pdhA (H4K34_04370); pyruvate dehydrogenase E1 component subunit beta: H4K34_11855.
2) 2-(alpha-Hydroxyethyl)thiamine diphosphate + Enzyme N6-(lipoyl)lysine <=> [Dihydrolipoyllysine-residue acetyltransferase] S-acetyldihydrolipoyllysine + Thiamin diphosphate (R03270, EC 1.2.4.1). Catalysed by pyruvate dehydrogenase E1 component subunit alpha: pdhA; pyruvate dehydrogenase E1 component subunit beta: H4K34_11855.
3) [Dihydrolipoyllysine-residue acetyltransferase] S-acetyldihydrolipoyllysine => Acetyl-CoA + Enzyme N6-(dihydrolipoyl)lysine. Acetyl-CoA + Enzyme N6-(dihydrolipoyl)lysine <=> CoA + [Dihydrolipoyllysine-residue acetyltransferase] S-acetyldihydrolipoyllysine (R02569, EC 2.3.1.12). Catalysed by pyruvate dehydrogenase E2 component (dihydrolipoyllysine-residue acetyltransferase): H4K34_04365.
  Alternative to steps 1-3: Pyruvate => Acetyl-CoA. Pyruvate + CoA + NAD+ <=> Acetyl-CoA + CO2 + NADH + H+ (R00209, EC 1.2.1.104). Catalysed by pyruvate dehydrogenase E1 component subunit alpha: pdhA; pyruvate dehydrogenase E1 component subunit beta: H4K34_11855; dihydrolipoyl dehydrogenase: lpdA (H4K34_00505), lpdA (H4K34_05400); pyruvate dehydrogenase E2 component (dihydrolipoyllysine-residue acetyltransferase): H4K34_04365.
4) Enzyme N6-(dihydrolipoyl)lysine <=> Enzyme N6-(lipoyl)lysine. Enzyme N6-(dihydrolipoyl)lysine + NAD+ <=> Enzyme N6-(lipoyl)lysine + NADH + H+ (R07618, EC 1.8.1.4). Catalysed by dihydrolipoyl dehydrogenase: lpdA.

Reaction sequence 2
1) Octanoyl-[acp] => [Lipoyl-carrier protein E2]-N6-octanoyl-L-lysine. Octanoyl-[acp] + Lipoyl-carrier protein E2 <=> [Lipoyl-carrier protein E2]-N6-octanoyl-L-lysine + Acyl-carrier protein (R12427, EC 2.3.1.181). Catalysed by lipoyl(octanoyl) transferase: lipB (H4K34_08790).
2) [Lipoyl-carrier protein E2]-N6-octanoyl-L-lysine => Enzyme N6-(dihydrolipoyl)lysine. [Lipoyl-carrier protein E2]-N6-octanoyl-L-lysine + [Fe-S] cluster scaffold protein carrying a [4Fe-4S]2+ cluster + 2 S-Adenosyl-L-methionine + 2 Reduced [2Fe-2S] ferredoxin + 8 H+ <=> Enzyme N6-(dihydrolipoyl)lysine + [Fe-S] cluster scaffold protein + 2 Hydrogen sulfide + 4 Fe2+ + 2 L-Methionine + 2 5'-Deoxyadenosine + 2 Oxidized [2Fe-2S] ferredoxin (R12423, EC 2.8.1.8). Catalysed by lipoyl synthase: lipA (H4K34_01260).
3) From the substrate of step 1: Octanoyl-[acp] => [Glycine cleavage system H]-N6-octanoyl-L-lysine. Octanoyl-[acp] + Glycine cleavage system H <=> [Glycine cleavage system H]-N6-octanoyl-L-lysine + Acyl-carrier protein (R12428, EC 2.3.1.181). Catalysed by lipoyl(octanoyl) transferase: lipB.
4) [Glycine cleavage system H]-N6-octanoyl-L-lysine => Dihydrolipoylprotein. [Glycine cleavage system H]-N6-octanoyl-L-lysine + [Fe-S] cluster scaffold protein carrying a [4Fe-4S]2+ cluster + 2 S-Adenosyl-L-methionine + 2 Reduced [2Fe-2S] ferredoxin + 8 H+ <=> Dihydrolipoylprotein + [Fe-S] cluster scaffold protein + 2 Hydrogen sulfide + 4 Fe2+ + 2 L-Methionine + 2 5'-Deoxyadenosine + 2 Oxidized [2Fe-2S] ferredoxin (R12424, EC 2.8.1.8). Catalysed by lipoyl synthase: lipA.

Reaction sequence 3
1) Glycine + Lipoylprotein <=> [Protein]-S8-aminomethyldihydrolipoyllysine + CO2 (R03425, EC 1.4.4.2). Catalysed by glycine cleavage system P protein (glycine dehydrogenase): gcvP (H4K34_05500).
2) [Protein]-S8-aminomethyldihydrolipoyllysine + Tetrahydrofolate <=> Dihydrolipoylprotein + 5,10-Methylenetetrahydrofolate + Ammonia (R04125, EC 2.1.2.10). Catalysed by glycine cleavage system T protein (aminomethyltransferase): gcvT (H4K34_01455).
3) Dihydrolipoylprotein <=> Lipoylprotein. Dihydrolipoylprotein + NAD+ <=> Lipoylprotein + NADH + H+ (R03815, EC 1.8.1.4). Catalysed by dihydrolipoyl dehydrogenase: lpdA.
4) From the substrate of step 2: Glycine + Tetrahydrofolate => Ammonia + 5,10-Methylenetetrahydrofolate. Glycine + Tetrahydrofolate + NAD+ <=> 5,10-Methylenetetrahydrofolate + Ammonia + CO2 + NADH + H+ (R01221, EC 1.4.1.27). Catalysed by glycine cleavage system P protein (glycine dehydrogenase): gcvP; dihydrolipoyl dehydrogenase: lpdA; glycine cleavage system T protein (aminomethyltransferase): gcvT; glycine cleavage system H protein: gcvH (H4K34_10775).

Further reactions
  2-Oxoglutarate + Thiamin diphosphate => 3-Carboxy-1-hydroxypropyl-ThPP. 2-Oxoglutarate + Thiamin diphosphate <=> 3-Carboxy-1-hydroxypropyl-ThPP + CO2 (R00621, EC 1.2.4.2). Catalysed by 2-oxoglutarate dehydrogenase E1 component: H4K34_06465.
  3-Carboxy-1-hydroxypropyl-ThPP + Enzyme N6-(lipoyl)lysine <=> [Dihydrolipoyllysine-residue succinyltransferase] S-succinyldihydrolipoyllysine + Thiamin diphosphate (R03316, EC 1.2.4.2). Catalysed by 2-oxoglutarate dehydrogenase E1 component: H4K34_06465.
  Links Thiamin diphosphate + 3-Methyl-2-oxobutanoic acid and 2-Methyl-1-hydroxypropyl-ThPP. 3-Methyl-2-oxobutanoic acid + Thiamin diphosphate <=> 2-Methyl-1-hydroxypropyl-ThPP + CO2 (R07599, EC 1.2.4.4). Catalysed by 2-oxoisovalerate dehydrogenase E1 component: H4K34_07900, H4K34_14600.
  Links 2-Methyl-1-hydroxypropyl-ThPP + Enzyme N6-(lipoyl)lysine and Thiamin diphosphate + [Dihydrolipoyllysine-residue (2-methylpropanoyl)transferase] S-(2-methylpropanoyl)dihydrolipoyllysine. 2-Methyl-1-hydroxypropyl-ThPP + Enzyme N6-(lipoyl)lysine <=> [Dihydrolipoyllysine-residue (2-methylpropanoyl)transferase] S-(2-methylpropanoyl)dihydrolipoyllysine + Thiamin diphosphate (R07600, EC 1.2.4.4). Catalysed by 2-oxoisovalerate dehydrogenase E1 component: H4K34_07900, H4K34_14600.
  Links Thiamin diphosphate + 4-Methyl-2-oxopentanoate and 3-Methyl-1-hydroxybutyl-ThPP. 4-Methyl-2-oxopentanoate + Thiamin diphosphate <=> 3-Methyl-1-hydroxybutyl-ThPP + CO2 (R07601, EC 1.2.4.4). Catalysed by 2-oxoisovalerate dehydrogenase E1 component: H4K34_07900, H4K34_14600.
  Links 3-Methyl-1-hydroxybutyl-ThPP + Enzyme N6-(lipoyl)lysine and Thiamin diphosphate + [Dihydrolipoyllysine-residue (2-methylpropanoyl)transferase] S-(3-methylbutanoyl)dihydrolipoyllysine. 3-Methyl-1-hydroxybutyl-ThPP + Enzyme N6-(lipoyl)lysine <=> [Dihydrolipoyllysine-residue (2-methylpropanoyl)transferase] S-(3-methylbutanoyl)dihydrolipoyllysine + Thiamin diphosphate (R07602, EC 1.2.4.4). Catalysed by 2-oxoisovalerate dehydrogenase E1 component: H4K34_07900, H4K34_14600.
  Links Thiamin diphosphate + (S)-3-Methyl-2-oxopentanoic acid and 2-Methyl-1-hydroxybutyl-ThPP. (S)-3-Methyl-2-oxopentanoic acid + Thiamin diphosphate <=> 2-Methyl-1-hydroxybutyl-ThPP + CO2 (R07603, EC 1.2.4.4). Catalysed by 2-oxoisovalerate dehydrogenase E1 component: H4K34_07900, H4K34_14600.
  Links 2-Methyl-1-hydroxybutyl-ThPP + Enzyme N6-(lipoyl)lysine and Thiamin diphosphate + [Dihydrolipoyllysine-residue (2-methylpropanoyl)transferase] S-(2-methylbutanoyl)dihydrolipoyllysine. 2-Methyl-1-hydroxybutyl-ThPP + Enzyme N6-(lipoyl)lysine <=> [Dihydrolipoyllysine-residue (2-methylpropanoyl)transferase] S-(2-methylbutanoyl)dihydrolipoyllysine + Thiamin diphosphate (R07604, EC 1.2.4.4). Catalysed by 2-oxoisovalerate dehydrogenase E1 component: H4K34_07900, H4K34_14600.
  [Dihydrolipoyllysine-residue succinyltransferase] S-glutaryldihydrolipoyllysine => Enzyme N6-(dihydrolipoyl)lysine + Glutaryl-CoA. Glutaryl-CoA + Enzyme N6-(dihydrolipoyl)lysine <=> CoA + [Dihydrolipoyllysine-residue succinyltransferase] S-glutaryldihydrolipoyllysine (R02571, EC 2.3.1.61). Catalysed by 2-oxoglutarate dehydrogenase E2 component (dihydrolipoamide succinyltransferase): odhB (H4K34_06470), H4K34_15130.
  [Dihydrolipoyllysine-residue succinyltransferase] S-succinyldihydrolipoyllysine => Succinyl-CoA + Enzyme N6-(dihydrolipoyl)lysine. Succinyl-CoA + Enzyme N6-(dihydrolipoyl)lysine <=> CoA + [Dihydrolipoyllysine-residue succinyltransferase] S-succinyldihydrolipoyllysine (R02570, EC 2.3.1.61). Catalysed by 2-oxoglutarate dehydrogenase E2 component (dihydrolipoamide succinyltransferase): odhB, H4K34_15130.
  (R)-Lipoate => Lipoyl-AMP. ATP + (R)-Lipoate <=> Diphosphate + Lipoyl-AMP (R07770, EC 6.3.1.20). Catalysed by lipoate---protein ligase: H4K34_03340.
  Octanoic acid => [Lipoyl-carrier protein E2]-N6-octanoyl-L-lysine. ATP + Octanoic acid + Lipoyl-carrier protein E2 <=> [Lipoyl-carrier protein E2]-N6-octanoyl-L-lysine + AMP + Diphosphate (R12429, EC 6.3.1.20). Catalysed by lipoate---protein ligase: H4K34_03340.
  (R)-Lipoate => Lipoylprotein. ATP + (R)-Lipoate + Glycine cleavage system H <=> Lipoylprotein + AMP + Diphosphate (R12433, EC 6.3.1.20). Catalysed by lipoate---protein ligase: H4K34_03340.
  Dihydrolipoate => Dihydrolipoyl-AMP. ATP + Dihydrolipoate <=> Dihydrolipoyl-AMP + Diphosphate (R12434). Catalysed by lipoate---protein ligase: H4K34_03340.
  (R)-Lipoate => Enzyme N6-(lipoyl)lysine. ATP + (R)-Lipoate + Lipoyl-carrier protein E2 <=> Enzyme N6-(lipoyl)lysine + AMP + Diphosphate (R12449, EC 6.3.1.20). Catalysed by lipoate---protein ligase: H4K34_03340.

Name of this pathway: Lipoic acid metabolism - Croceimicrobium hydrocarbonivorans
KEGG pathway chyd00785
Class: Metabolism > Metabolism of cofactors and vitamins

Modules complete in this genome
  Glycine cleavage system (M00621)
  Pyruvate oxidation, pyruvate => acetyl-CoA (M00307)
  Lipoic acid biosynthesis, plants and bacteria, octanoyl-ACP => dihydrolipoyl-E2/H (M00881)
